Propanoate degradation in Bordetella genomosp. 2

Class: Organic acid metabolism. Proteins placed by automatic annotation (unreviewed entries).

Member: aconitate hydratase (EC 4.2.1.3); 2-methylcitrate dehydratase (EC 4.2.1.79). Genes: CAL24_06360 (A0A261VZK0)
  citrate = D-threo-isocitrate [RHEA:10336]
  (2S,3S)-2-methylcitrate = 2-methyl-cis-aconitate + H2O [RHEA:17725]
Member: aconitate hydratase (EC 4.2.1.3); 2-methylisocitrate dehydratase (EC 4.2.1.99). Genes: CAL24_15560 (A0A261VTE8)
  citrate = D-threo-isocitrate [RHEA:10336]
  (2S,3R)-3-hydroxybutane-1,2,3-tricarboxylate = 2-methyl-cis-aconitate + H2O [RHEA:17941]
Member: methylisocitrate lyase (EC 4.1.3.30). Genes: prpB (CAL24_06385, A0A261W1U6)
  (2S,3R)-3-hydroxybutane-1,2,3-tricarboxylate = pyruvate + succinate [RHEA:16809]
